A KEGG organism pathway
Organism: Lagopus muta (rock ptarmigan) (Eukaryotes > Animals > Birds > Galliformes)
Projected from a reference pathway through KEGG orthologs, so not all of it need apply to this organism.

Interactions and regulation (reference wiring, genes placed by orthology)
Key: -> activation, -| inhibition, => induced expression, =| repressed expression, --- binding, -+- dissociation, ..> indirect effect, -/- lost interaction, ... state change.
CDC42 -> PARD6G/PARD6A/PARD6B
PARD6G/PARD6A/PARD6B --- PALS1; PRKCI/PRKCZ
PRKCI/PRKCZ --- AMOT/AMOTL2/AMOTL1
PRKCI/PRKCZ -> PARD3; LLGL1/LLGL2 (phosphorylation)
AMOT/AMOTL2/AMOTL1 -| ARHGAP17
ARHGAP17 -| CDC42; RAC1
PARD3 -| TIAM1
TIAM1 -> RAC1
LLGL1/LLGL2 --- DLG1; SCRIB
PALS1 --- MPP4; PATJ; MPDZ
PATJ --- AMOT/AMOTL2/AMOTL1
MPDZ --- AMOT/AMOTL2/AMOTL1
PPP2CB group (PPP2CB, PPP2CA, PPP2R2A, PPP2R2C, PPP2R2D, PPP2R2B, 125687644 [PPP2R1]) -| PRKCI/PRKCZ (dephosphorylation)
NF2/125702787 [NF2] -| AMOT/AMOTL2/AMOTL1
CLDN10 group (CLDN10, CLDN34, CLDN20, CLDN23, CLDN12, CLDN18, CLDN11, CLDN16, CLDN1, CLDN14, CLDN2, CLDN5, CLDN4, CLDN19, CLDN25, 125688291 [CLDN], 125688292 [CLDN], 125692045 [CLDN], 125692046 [CLDN], 125697647 [CLDN], 125703086 [CLDN], 125703087 [CLDN], 125703496 [CLDN]) --- CLDN10 group
CLDN10 group --- TJP3; PARD3; TJP1
TJP3 --- PATJ
TJP1 --- TJAP1
TJAP1 --- the complex of DLG3 + DLG2
TJP1 --- CGN; CGNL1
CGN -> GATA4
GATA4 => CLDN10 group
OCLN --- OCLN
OCLN --- PARD3; TJP1
JAM2/JAM3 --- JAM2/JAM3
JAM2/JAM3 --- PARD3; TJP1
125689094 [BVES] --- 125689094 [BVES]
125689094 [BVES] --- TJP1
RHOA -> GATA4
NEDD4/NEDD4L ubiquitinates DLG3
MARVELD3/125691003 [MARVELD3] --- MARVELD3/125691003 [MARVELD3]
MARVELD3/125691003 [MARVELD3] -| MAP3K1
MAP3K1 -> MAPK10/MAPK8/MAPK9 (phosphorylation)
MAPK10/MAPK8/MAPK9 -> JUN (phosphorylation)
JUN => 125686264 [CD1]/125686266 [CD1]
TJP1 -| YBX3
CFTR --- TJP1; NHERF1
NHERF1 --- EZR/RDX/MSN
EZR/RDX/MSN --- ACTB/ACTG1/125698094 [ACTB_G1]
HSPA4 -| TJP1
YBX3 -> CCND1
YBX3 => PCNA
YBX3 =| ERBB2; RUNX1
Calcium cation -> MAP3K5
MAPK10/MAPK8/MAPK9 -> SRC
SRC -> TJP1; OCLN (phosphorylation)
PRKCE -> EZR/RDX/MSN (phosphorylation)
TJP1 --- HCLS1/CTTN
CGN --- ARHGEF18
ARHGEF18 -> RHOA
ARHGEF18 --- PATJ
RHOA -> ROCK1/ROCK2
ROCK1/ROCK2 -> MYL2
HCLS1/CTTN --- ACTR2 group (ACTR2, ACTR3B, ACTR3, ARPC5, ARPC5L, ARPC4, ARPC3, ARPC1A, ARPC1B, ARPC2); ACTB/ACTG1/125698094 [ACTB_G1]; WHAMM
PPP2CB group -| OCLN (dephosphorylation)
the complex of ACTR2 group + ACTB/ACTG1/125698094 [ACTB_G1] + WHAMM --- ACTR2 group
PARD3 -> PATJ
IGSF5 --- IGSF5
IGSF5 --- MAGI1
MAGI1 --- SYNPO; ACTN1
ACTN1 --- MICALL2
MICALL2 --- RAB8A/RAB8B
RAPGEF6 -> RAP1A
RAP1A -> ITGB1 (indirect effect)
PRKCI/PRKCZ -| EPB41L4B (phosphorylation)
PRKCI/PRKCZ --- PARD6G/PARD6A/PARD6B
PRKCI/PRKCZ -> STK11 (phosphorylation)
EPB41L4B -> ARHGEF18
STK11 -> PRKAA1 group (PRKAA1, PRKAA2, PRKAB2, PRKAB1, PRKAG1, PRKAG2, PRKAG3) (phosphorylation)
STK11 -> ARHGEF18
PRKAA1 group -> MYL2 (phosphorylation, indirect effect)
MYL2 -> MYH9 group (MYH9, MYH11, MYH10, MYL9, 125690946 [MYL12], 125690947 [MYL12])
ACTB/ACTG1/125698094 [ACTB_G1] --- SYNPO; ACTN1
MARVELD2 --- MARVELD2
MARVELD2 --- TJP1; TUBA1B group (TUBA1B, 125684231 [TUBA], 125685354 [TUBA], 125685356 [TUBA], 125685982 [TUBA], 125685990 [TUBA], 125685992 [TUBA], 125685994 [TUBA], 125686001 [TUBA], 125687306 [TUBA], 125688044 [TUBA], 125691281 [TUBA], 125691282 [TUBA], 125691283 [TUBA], 125691285 [TUBA], 125692253 [TUBA], 125696133 [TUBA], 125696682 [TUBA], 125696683 [TUBA], 125697691 [TUBA], 125703037 [TUBA], 125703045 [TUBA])
TUBA1B group -> CDC42
CDC42 -> WHAMM
WHAMM --- ACTR2 group; ACTB/ACTG1/125698094 [ACTB_G1]
ACTR2 group --- ACTB/ACTG1/125698094 [ACTB_G1]
TJP1 --- TUBA1B group
AFDN --- TJP1/TJP2; RAP1A
TJP1/TJP2 --- RAPGEF2
RAPGEF2 -> RAP2C
RAP2C -| RHOA

Genes
125687644: LOW QUALITY PROTEIN: serine/threonine-protein phosphatase 2A 65 kDa regulatory subunit A alpha isoform-like [K03456]
PARD3 (125696452): partitioning defective protein 3 [K04237]
PRKACB (125694172): cAMP-dependent protein kinase catalytic subunit beta isoform X1 [K04345; EC 2.7.11.11]
RAP1A (125684074): ras-related protein Rap-1A [K04353]
PPP2R2A (125685166): serine/threonine-protein phosphatase 2A 55 kDa regulatory subunit B alpha isoform isoform X1 [K04354]
PPP2R2C (125691754): protein phosphatase 2, regulatory subunit B, gamma isoform X1 [K04354]
PPP2R2D (125692875): serine/threonine-protein phosphatase 2A 55 kDa regulatory subunit B delta isoform [K04354]
PPP2R2B (125699996): serine/threonine-protein phosphatase 2A 55 kDa regulatory subunit B beta isoform isoform X1 [K04354]
PPP2CB (125692383): serine/threonine-protein phosphatase 2A catalytic subunit beta isoform [K04382; EC 3.1.3.16]
PPP2CA (125700063): serine/threonine-protein phosphatase 2A catalytic subunit alpha isoform [K04382; EC 3.1.3.16]
RAC1 (125700553): ras-related C3 botulinum toxin substrate 1 [K04392]
CDC42 (125703287): cell division control protein 42 homolog isoform X1 [K04393]
MAP3K1 (125686479): LOW QUALITY PROTEIN: mitogen-activated protein kinase kinase kinase 1 [K04416; EC 2.7.11.25]
MAP3K5 (125690192): mitogen-activated protein kinase kinase kinase 5 isoform X1 [K04426; EC 2.7.11.25]
MAPK10 (125691554): mitogen-activated protein kinase 10 isoform X1 [K04440; EC 2.7.11.24]
MAPK8 (125693785): mitogen-activated protein kinase 8 isoform X1 [K04440; EC 2.7.11.24]
MAPK9 (125700042): mitogen-activated protein kinase 9 isoform X1 [K04440; EC 2.7.11.24]
JUN (125693900): transcription factor Jun [K04448]
CCND1 (125694598): G1/S-specific cyclin-D1 [K04503]
RHOA (125699000): transforming protein RhoA [K04513]
ROCK1 (125691383): rho-associated protein kinase 1 isoform X1 [K04514; EC 2.7.11.39]
PCNA (125685214): proliferating cell nuclear antigen [K04802]
CACNA1D (125698969): voltage-dependent L-type calcium channel subunit alpha-1D isoform X1 [K04851]
CFTR (125694041): cystic fibrosis transmembrane conductance regulator isoform X1 [K05031; EC 5.6.1.6]
ERBB2 (125684537): LOW QUALITY PROTEIN: receptor tyrosine-protein kinase erbB-2 [K05083; EC 2.7.10.1]
MAGI1 (125698758): atrophin-1 interacting protein 3 (BAI1-associated protein 1) [K05631]
125698094: actin, cytoplasmic type 5 [K05692]
ACTB (125700634): actin, cytoplasmic 1 [K05692]
ACTG1 (125702361): LOW QUALITY PROTEIN: actin, cytoplasmic 2 [K05692]
ACTN1 (125694643): alpha-actinin-1 isoform X1 [K05699]
TJP1 (125698268): tight junction protein ZO-1 isoform X1 [K05701]
AFDN (125688687): afadin [K05702]
SRC (125701451): proto-oncogene tyrosine-protein kinase Src isoform X1 [K05704; EC 2.7.10.2]
ITGB1 (125696521): integrin beta-1 isoform X1 [K05719]
TIAM1 (125688278): T-lymphoma invasion and metastasis-inducing protein 1 [K05731]
ARPC5 (125693836): actin-related protein 2/3 complex subunit 5 [K05754]
ARPC5L (125702439): actin-related protein 2/3 complex subunit 5-like protein [K05754]
ARPC4 (125698741): actin-related protein 2/3 complex subunit 4 [K05755]
ARPC3 (125701763): actin-related protein 2/3 complex subunit 3 [K05756]
ARPC1A (125700767): actin-related protein 2/3 complex subunit 1A [K05757]
ARPC1B (125700859): actin-related protein 2/3 complex subunit 1B [K05757]
ARPC2 (125696679): actin-related protein 2/3 complex subunit 2 [K05758]
RDX (125688828): radixin [K05762]
MSN (125699643): moesin isoform X1 [K05763]
PRKCI (125697537): protein kinase C iota type [K06069; EC 2.7.11.13]
CLDN10 (125687898): claudin-10 isoform X1 [K06087]
CLDN34 (125688125): claudin-34 [K06087]
125688291: claudin-8-like [K06087]
125688292: claudin-8-like [K06087]
CLDN20 (125689911): claudin-20 [K06087]
CLDN23 (125691886): claudin-23 [K06087]
125692045: claudin-22-like [K06087]
125692046: claudin-22-like [K06087]
CLDN12 (125695898): claudin-12 [K06087]
CLDN18 (125697522): claudin-18 isoform X1 [K06087]
CLDN11 (125697546): claudin-11 [K06087]
125697647: claudin-19-like [K06087]
CLDN16 (125697779): claudin-16 [K06087]
CLDN1 (125697782): claudin-1 [K06087]
CLDN14 (125699451): claudin-14 [K06087]
CLDN2 (125699796): claudin-2 [K06087]
CLDN5 (125701942): claudin-5 [K06087]
125703086: claudin-4-like [K06087]
125703087: claudin-3-like [K06087]
CLDN4 (125703088): claudin-4 [K06087]
CLDN19 (125703395): claudin-19 isoform X1 [K06087]
125703496: claudin-16-like [K06087]
CLDN25 (125703662): putative claudin-25 [K06087]
OCLN (125685074): occludin [K06088]
PALS1 (125694379): MAGUK p55 subfamily member 5 [K06091]
PATJ (125693769): InaD-like protein [K06092]
PARD6G (125690990): partitioning defective protein 6 [K06093]
PARD6A (125699109): partitioning defective protein 6 [K06093]
PARD6B (125701411): partitioning defective protein 6 [K06093]
LLGL1 (125700615): lethal(2) giant larvae protein homolog 1 isoform X1 [K06094]
LLGL2 (125702069): LLGL scribble cell polarity complex component 2 isoform X1 [K06094]
MPDZ (125686687): multiple PDZ domain protein [K06095]
TJP3 (125684922): tight junction protein 3 [K06097]
TJP2 (125686818): tight junction protein 2 [K06098]
YBX3 (125699191): Y-box-binding protein 3 [K06099]
CGN (125685722): cingulin [K06102]
AMOTL2 (125697789): angiomotin like [K06104]
AMOTL1 (125699246): angiomotin like [K06104]
TJAP1 (125689191): tight junction protein 4 [K06105]
HCLS1 (125684030): hematopoietic lineage cell-specific protein isoform X1 [K06106]
CTTN (125694795): src substrate cortactin isoform X1 [K06106]
125686264: antigen-presenting glycoprotein CD1d-like [K06448]
125686266: T-cell surface glycoprotein CD1b-3-like [K06448]
JAM2 (125703519): junctional adhesion molecule B [K06735]
JAM3 (125703583): junctional adhesion molecule 3 [K06785]
IGSF5 (125697424): junctional adhesion molecule 4 [K06786]
PRKAA1 (125686660): 5'-AMP-activated protein kinase catalytic subunit alpha-1 isoform X1 [K07198; EC 2.7.11.31]
PRKAA2 (125693268): 5'-AMP-activated protein kinase catalytic subunit alpha-2 [K07198; EC 2.7.11.31]
PRKAB2 (125693085): 5'-AMP-activated protein kinase, regulatory beta subunit [K07199]
PRKAB1 (125701848): 5'-AMP-activated protein kinase, regulatory beta subunit [K07199]
PRKAG1 (125685489): 5'-AMP-activated protein kinase, regulatory gamma subunit [K07200]
PRKAG2 (125696181): 5'-AMP-activated protein kinase, regulatory gamma subunit [K07200]
PRKAG3 (125697177): 5'-AMP-activated protein kinase, regulatory gamma subunit [K07200]
STK11 (125684913): serine/threonine-protein kinase STK11 isoform X1 [K07298; EC 2.7.11.1]
125684231: tubulin alpha-8 chain [K07374]
125685354: tubulin alpha-1A chain [K07374]
TUBA1B (125685355): tubulin alpha-1B chain [K07374]
125685356: LOW QUALITY PROTEIN: tubulin alpha-1C chain-like [K07374]
125685982: tubulin alpha-3 chain-like isoform X1 [K07374]
125685990: tubulin alpha-3 chain-like [K07374]
125685992: tubulin alpha-3 chain-like [K07374]
125685994: tubulin alpha-3 chain-like [K07374]
125686001: tubulin alpha-3 chain-like [K07374]
125687306: tubulin alpha-3 chain-like [K07374]
125688044: tubulin alpha-3 chain [K07374]
125691281: tubulin alpha-3 chain-like isoform X1 [K07374]
125691282: tubulin alpha-3 chain-like isoform X1 [K07374]
125691283: tubulin alpha-3 chain-like isoform X1 [K07374]
125691285: tubulin alpha-8 chain-like [K07374]
125692253: tubulin alpha-3 chain [K07374]
125696133: tubulin alpha-3 chain-like isoform X1 [K07374]
125696682: tubulin alpha-5 chain [K07374]
125696683: tubulin alpha-4A chain-like [K07374]
125697691: tubulin alpha-3 chain-like [K07374]
125703037: tubulin alpha-4 chain [K07374]
125703045: tubulin alpha-2 chain [K07374]
RAP2C (125699740): Ras-related protein Rap-2C [K07839]
RAB8A (125684879): ras-related protein Rab-8A [K07901]
RAB8B (125698185): ras-related protein Rab-8B isoform X1 [K07902]
EZR (125689709): ezrin [K08007]
RAPGEF2 (125691715): rap guanine nucleotide exchange factor 2 isoform X1 [K08018]
RAPGEF6 (125700055): Rap guanine nucleotide exchange factor 6 [K08020]
RUNX1 (125699841): runt-related transcription factor 1 isoform X1 [K08367]
GATA4 (125689796): transcription factor GATA-4 isoform X1 [K09183]
HSPA4 (125700106): heat shock 70kDa protein 4 [K09489]
MYL2 (125701687): myosin regulatory light chain 2, ventricular/cardiac muscle isoform [K10351]
MYH9 (125689209): myosin-9 [K10352]
MYH11 (125700708): myosin-11 isoform X1 [K10352]
MYH10 (125702273): myosin-10 isoform X1 [K10352]
NEDD4 (125698307): E3 ubiquitin-protein ligase NEDD4 isoform X1 [K10591; EC 2.3.2.26]
DLG2 (125691008): discs large protein 2 [K12075]
DLG1 (125697323): disks large protein 1 [K12076]
MYL9 (125701342): myosin regulatory light polypeptide 9 [K12755]
125690946: myosin regulatory light chain 2, smooth muscle minor isoform [K12757]
125690947: myosin regulatory light chain 2, smooth muscle minor isoform-like [K12757]
NEDD4L (125686943): E3 ubiquitin-protein ligase NEDD4-like isoform X1 [K13305; EC 2.3.2.26]
NHERF1 (125702031): sodium/hydrogen exchange regulatory cofactor NHE-RF1 [K13365]
SCRIB (125691162): protein scribble [K16175]
NF2 (125701573): merlin isoform X1 [K16684]
125702787: merlin-like [K16684]
AMOT (125699976): angiomotin [K16819]
ACTR2 (125689069): actin-related protein 2 [K17260]
MARVELD2 (125687199): MARVEL domain-containing protein 2 [K17291]
ROCK2 (125690189): rho-associated protein kinase 2 isoform X1 [K17388; EC 2.7.11.39]
PRKCE (125689059): protein kinase C epsilon type isoform X1 [K18050; EC 2.7.11.13]
ACTR3B (125696183): actin-related protein 3B isoform X1 [K18584]
ACTR3 (125697100): actin-related protein 3 [K18584]
PRKCZ (125703271): protein kinase C zeta type isoform X1 [K18952; EC 2.7.11.13]
WHAMM (125698441): WASP homolog-associated protein with actin, membranes and microtubules [K20479]
ARHGAP17 (125700659): rho GTPase-activating protein 17 isoform X1 [K20638]
ARHGEF18 (125684789): rho guanine nucleotide exchange factor 18 isoform X1 [K21066]
MICALL2 (125700515): MICAL-like protein 2 isoform X1 [K21068]
DLG3 (125699537): discs large protein 3 [K21098]
125691003: MARVEL domain-containing protein 3 [K21099]
MARVELD3 (125699426): MARVEL domain-containing protein 3 [K21099]
125689094: LOW QUALITY PROTEIN: uncharacterized protein LOC125689094 [K21108]
MPP4 (125696913): MAGUK p55 subfamily member 4 [K21109]
CGNL1 (125697999): cingulin-like protein 1 [K21110]
EPB41L4B (125691126): band 4.1-like protein 4B [K21111]
SYNPO (125700099): synaptopodin [K21112]

Name of this pathway: Tight junction - Lagopus muta (rock ptarmigan)
KEGG pathway lmut04530
Class: Cellular Processes > Cellular community - eukaryotes
